Hexose metabolism in Tachuris rubrigastra

Class: Carbohydrate metabolism. Proteins placed by automatic annotation (unreviewed entries).

Member: aldose 1-epimerase (EC 5.1.3.3). Genes: Galm (TACRUB_R03335, A0A7K4WBZ9)
  alpha-D-glucose = beta-D-glucose [RHEA:10264]
  alpha-D-galactose = beta-D-galactose [RHEA:28675]
Member: hexokinase (EC 2.7.1.1); glucokinase (EC 2.7.1.2). Genes: Hk2_0 (TACRUB_R03014, A0A7K4VYD9)
  D-glucose + ATP = D-glucose 6-phosphate + ADP + H(+) [RHEA:17825]
  a D-hexose + ATP = a D-hexose 6-phosphate + ADP + H(+) [RHEA:22740]
Member: hexokinase (EC 2.7.1.1); glucokinase (EC 2.7.1.2). Genes: Hk1 (TACRUB_R04576, A0A7K4W0B9), Hk2_1 (TACRUB_R13435, A0A7K4WVS5)
  D-glucose + ATP = D-glucose 6-phosphate + ADP + H(+) [RHEA:17825]
  a D-hexose + ATP = a D-hexose 6-phosphate + ADP + H(+) [RHEA:22740]
  D-fructose + ATP = D-fructose 6-phosphate + ADP + H(+) [RHEA:16125]
Member: hexokinase (EC 2.7.1.1); glucokinase (EC 2.7.1.2). Genes: Gck (TACRUB_R02080, A0A7K4WWU2)
  D-glucose + ATP = D-glucose 6-phosphate + ADP + H(+) [RHEA:17825]
  a D-hexose + ATP = a D-hexose 6-phosphate + ADP + H(+) [RHEA:22740]
  D-fructose + ATP = D-fructose 6-phosphate + ADP + H(+) [RHEA:16125]
  D-mannose + ATP = D-mannose 6-phosphate + ADP + H(+) [RHEA:11028]
